# Maneal
Organism: Rattus norvegicus (translated from human by orthology)
Identifier: F1M1G2

Regulation collected from pathway and interaction resources:
Myc (Myc proto-oncogene protein) activates Maneal [SPIKE; PMID 17093053]
A0A0G2JSI8 regulates transcription of Maneal [HTRIdb; PMID 20610535]